MapMan bin: Redox homeostasis > enzymatic reactive oxygen scavenging
Species: Schrenkiella parvula
Database: MapMan bin assignment (PLAZA 5.0)
Identifier: 10.2
Parent bin: Redox homeostasis
Child terms with annotated genes: Redox homeostasis > enzymatic reactive oxygen scavenging > superoxide dismutase activities (9); Redox homeostasis > enzymatic reactive oxygen scavenging > catalase (3); Redox homeostasis > enzymatic reactive oxygen scavenging > glutathione peroxidase (8)

Redox homeostasis > enzymatic reactive oxygen scavenging > superoxide dismutase activities (9):
- Sp7g23090
- Sp6g13290
- Sp1g07470
- Sp6g26210
- Sp1g11100
- Sp5g06160
- Sp2g23840
- Sp4g11000
- Sp3g09250

Redox homeostasis > enzymatic reactive oxygen scavenging > catalase (3):
Sp1g18320, Sp1g18330, Sp7g32860

Redox homeostasis > enzymatic reactive oxygen scavenging > glutathione peroxidase (8):
Sp4g25450, Sp4g30060, Sp7g29680, Sp4g04090, Sp6g05870, Sp4g14020, Sp2g01150, Sp5g00450
